Pyruvate metabolism in Hymenobacter roseosalivarius DSM 11622
Subsystem of EMBL GEMs Hymenobacter roseosalivarius DSM 11622, a genome-scale metabolic model of Hymenobacter roseosalivarius DSM 11622. It holds 6 reactions and 5 genes.
The model file names no subsystems; reactions are grouped by the subsystem or pathway that their identifiers have in BiGG, VMH, KEGG or MetaCyc, so a group may be only a fragment of its pathway.

1. Acetate kinase (ACKr), EC 2.7.2.15
   Acetate + ATP <-> Acetyl phosphate + ADP  (cytosol)
   Genes: WP_084445010.1

2. Phosphotransacetylase (PTAr), EC 2.3.1.8
   Acetyl-CoA + Phosphate <-> Acetyl phosphate + CoA  (cytosol)
   Genes: WP_084445014.1

3. Acetyl-CoA synthetase (ACS), EC 6.2.1.1
   Acetate + ATP + CoA -> Acetyl-CoA + AMP + Diphosphate  (cytosol)
   Genes: WP_084447596.1

4. Aldose reductase (acetol) (ALR3)
   Acetol + H+ + NADPH -> (S)-Propane-1,2-diol + NADP+  (cytosol)

5. (S)-Malate:(acceptor) oxidoreductase (DMALRED), EC 1.1.5.4
   FAD + L-Malate -> FADH2 + Oxaloacetate  (cytosol)
   Genes: WP_084444849.1

6. D-lactate dehydrogenase (LDH_D), EC 1.1.1.28
   D-Lactate + NAD+ <-> H+ + NADH + Pyruvate  (cytosol)
   Genes: WP_084446667.1